UMP biosynthesis via salvage pathway in Pandoraea terrigena

Class: Pyrimidine metabolism. Proteins placed by automatic annotation (unreviewed entries).

Sub-pathway: UMP from uracil
Step 1 of 1: uracil phosphoribosyltransferase (EC 2.4.2.9). Genes: upp (PTE31013_00970, A0A5E4STS7)
  UMP + diphosphate = 5-phospho-alpha-D-ribose 1-diphosphate + uracil [RHEA:13017]
